# Amino sugar and nucleotide sugar metabolism - Xenorhabdus doucetiae
KEGG pathway xdo00520
Organism: Xenorhabdus doucetiae (Prokaryotes > Bacteria > Enterobacteria > Xenorhabdus)
The steps and any description are KEGG's general ones. This genome's genes are matched to them by orthology.
Class: Metabolism > Glycan biosynthesis and metabolism

UDP-MurNAc biosynthesis, Fru-6P => UDP-MurNAc (module M00995, complete in this genome):
(1) D-Fructose 6-phosphate => D-Glucosamine 6-phosphate. L-Glutamine + D-Fructose 6-phosphate <=> L-Glutamate + D-Glucosamine 6-phosphate (R00768, EC 2.6.1.16). Catalysed by glutamine---fructose-6-phosphate transaminase (isomerizing): glmS (XDD1_0030).
(2) D-Glucosamine 6-phosphate <=> alpha-D-Glucosamine 1-phosphate. alpha-D-Glucosamine 1-phosphate <=> D-Glucosamine 6-phosphate (R02060, EC 5.4.2.10). Catalysed by phosphoglucosamine mutase: glmM (XDD1_0474).
(3) alpha-D-Glucosamine 1-phosphate => N-Acetyl-alpha-D-glucosamine 1-phosphate. Acetyl-CoA + alpha-D-Glucosamine 1-phosphate <=> CoA + N-Acetyl-alpha-D-glucosamine 1-phosphate (R05332, EC 2.3.1.157). Catalysed by bifunctional UDP-N-acetylglucosamine pyrophosphorylase / glucosamine-1-phosphate N-acetyltransferase: glmU (XDD1_0031).
(4) N-Acetyl-alpha-D-glucosamine 1-phosphate => UDP-N-acetyl-alpha-D-glucosamine. UTP + N-Acetyl-alpha-D-glucosamine 1-phosphate <=> Diphosphate + UDP-N-acetyl-alpha-D-glucosamine (R00416, EC 2.7.7.23). Catalysed by bifunctional UDP-N-acetylglucosamine pyrophosphorylase / glucosamine-1-phosphate N-acetyltransferase: glmU.
(5) UDP-N-acetyl-alpha-D-glucosamine => UDP-N-acetyl-3-(1-carboxyvinyl)-D-glucosamine. Phosphoenolpyruvate + UDP-N-acetyl-alpha-D-glucosamine <=> UDP-N-acetyl-3-(1-carboxyvinyl)-D-glucosamine + Orthophosphate (R00660, EC 2.5.1.7). Catalysed by UDP-N-acetylglucosamine 1-carboxyvinyltransferase: murA (XDD1_3515).
(6) UDP-N-acetyl-3-(1-carboxyvinyl)-D-glucosamine => UDP-N-acetylmuramate. UDP-N-acetylmuramate + NAD+ <=> UDP-N-acetyl-3-(1-carboxyvinyl)-D-glucosamine + NADH + H+ (R03191, EC 1.3.1.98). Catalysed by UDP-N-acetylmuramate dehydrogenase: murB (XDD1_0272). Alternatively: UDP-N-acetylmuramate + NADP+ <=> UDP-N-acetyl-3-(1-carboxyvinyl)-D-glucosamine + NADPH + H+ (R03192, EC 1.3.1.98). Catalysed by UDP-N-acetylmuramate dehydrogenase: murB.

UDP-Glc biosynthesis, Glc => UDP-Glc (module M00549, complete in this genome):
(1) alpha-D-Glucose => alpha-D-Glucose 6-phosphate. ATP + alpha-D-Glucose <=> ADP + alpha-D-Glucose 6-phosphate (R01786, EC 2.7.1.2). Catalysed by glucokinase: glk (XDD1_3223).
(2) alpha-D-Glucose 6-phosphate <=> D-Glucose 1-phosphate. D-Glucose 1-phosphate <=> alpha-D-Glucose 6-phosphate (R00959, EC 5.4.2.2). Catalysed by phosphoglucomutase: pgm (XDD1_1323).
(3) D-Glucose 1-phosphate <=> UDP-glucose. UTP + D-Glucose 1-phosphate <=> Diphosphate + UDP-glucose (R00289, EC 2.7.7.9). Catalysed by UTP--glucose-1-phosphate uridylyltransferase: galU (XDD1_2241).

GDP-Man biosynthesis, Fru-6P => GDP-Man (module M01000, complete in this genome):
(1) D-Fructose 6-phosphate <=> D-Mannose 6-phosphate. D-Mannose 6-phosphate <=> D-Fructose 6-phosphate (R00772, EC 5.3.1.8). Catalysed by mannose-6-phosphate isomerase: manA (XDD1_2181).
(2) D-Mannose 6-phosphate <=> D-Mannose 1-phosphate (R01818, EC 5.4.2.8). Catalysed by phosphomannomutase: rfbB (XDD1_0166).
(3) D-Mannose 1-phosphate <=> GDP-mannose. GTP + D-Mannose 1-phosphate <=> Diphosphate + GDP-mannose (R00885, EC 2.7.7.13). Catalysed by mannose-1-phosphate guanylyltransferase: manC (XDD1_0167).

UDP-Gal biosynthesis, Gal => UDP-Gal (module M00554, complete in this genome):
(1) alpha-D-Galactose => alpha-D-Galactose 1-phosphate. ATP + alpha-D-Galactose <=> ADP + alpha-D-Galactose 1-phosphate (R01092, EC 2.7.1.6). Catalysed by galactokinase: galK (XDD1_3147).
(2) alpha-D-Galactose 1-phosphate <=> UDP-alpha-D-galactose. UDP-glucose + alpha-D-Galactose 1-phosphate <=> D-Glucose 1-phosphate + UDP-alpha-D-galactose (R00955, EC 2.7.7.12). Catalysed by UDPglucose--hexose-1-phosphate uridylyltransferase: galT (XDD1_3146).

UDP-GlcA/GalA biosynthesis, UDP-Glc => UDP-GlcA => UDP-GalA (module M00999, complete in this genome):
(1) UDP-glucose => UDP-glucuronate. UDP-glucose + H2O + 2 NAD+ <=> UDP-glucuronate + 2 NADH + 2 H+ (R00286, EC 1.1.1.22). Catalysed by UDPglucose 6-dehydrogenase: udg (XDD1_2240).
(2) UDP-glucuronate <=> UDP-D-galacturonate (R01385, EC 5.1.3.6). Catalysed by UDP-glucuronate 4-epimerase: XDD1_2239.

Further reactions:
  1,6-Anhydro-N-acetyl-beta-muramate => N-Acetylmuramic acid 6-phosphate. ATP + 1,6-Anhydro-N-acetyl-beta-muramate + H2O <=> ADP + N-Acetylmuramic acid 6-phosphate (R12755, EC 2.7.1.170). Catalysed by anhydro-N-acetylmuramic acid kinase: anmK (XDD1_1865).
  UDP-glucose <=> UDP-alpha-D-galactose (R00291, EC 5.1.3.2). Catalysed by UDP-glucose 4-epimerase: galE (XDD1_3145).
  D-Glucosamine 6-phosphate => D-Fructose 6-phosphate. D-Glucosamine 6-phosphate + H2O <=> D-Fructose 6-phosphate + Ammonia (R00765, EC 3.5.99.6). Catalysed by glucosamine-6-phosphate deaminase: nagB (XDD1_1298).
  UDP-N-acetyl-alpha-D-glucosamine <=> UDP-N-acetyl-D-mannosamine (R00420, EC 5.1.3.14). Catalysed by UDP-N-acetylglucosamine 2-epimerase (non-hydrolysing): wecB (XDD1_0348).
  N-Acetyl-D-glucosamine 6-phosphate => D-Glucosamine 6-phosphate. N-Acetyl-D-glucosamine 6-phosphate + H2O <=> D-Glucosamine 6-phosphate + Acetate (R02059, EC 3.5.1.25). Catalysed by N-acetylglucosamine-6-phosphate deacetylase: nagA (XDD1_1297).
  N-Acetyl-D-glucosamine => N-Acetyl-D-glucosamine 6-phosphate. Protein N(pi)-phospho-L-histidine + N-Acetyl-D-glucosamine <=> Protein histidine + N-Acetyl-D-glucosamine 6-phosphate (R05199, EC 2.7.1.193). Catalysed by sugar PTS system EIIA component: crr (XDD1_2707); N-acetylglucosamine PTS system EIICBA or EIICB component: XDD1_1299.
  Chitobiose => N-Acetyl-D-glucosamine. Chitobiose + H2O <=> 2 N-Acetyl-D-glucosamine (R00022, EC 3.2.1.52). Catalysed by beta-N-acetylhexosaminidase: nagZ (XDD1_2492); hexosaminidase: XDD1_1301.
  N-Acetylmuramic acid 6-phosphate <=> N-Acetyl-D-glucosamine 6-phosphate. (R)-Lactate + N-Acetyl-D-glucosamine 6-phosphate <=> N-Acetylmuramic acid 6-phosphate + H2O (R08555, EC 4.2.1.126). Catalysed by N-acetylmuramic acid 6-phosphate etherase: murQ (XDD1_3662).
  N-Acetylmuramate => N-Acetylmuramic acid 6-phosphate. N-Acetylmuramate + Protein N(pi)-phospho-L-histidine <=> N-Acetylmuramic acid 6-phosphate + Protein histidine (R08559, EC 2.7.1.192). Catalysed by sugar PTS system EIIA component: crr; N-acetylmuramic acid PTS system EIICB component: murP (XDD1_3663).
  alpha-D-Glucose 6-phosphate <=> beta-D-Fructose 6-phosphate (R02740, EC 5.3.1.9). Catalysed by glucose-6-phosphate isomerase: pgi (XDD1_3262).
  alpha-D-Glucose 6-phosphate <=> D-Fructose 6-phosphate (R13199, EC 5.3.1.9). Catalysed by glucose-6-phosphate isomerase: pgi.
  D-Glucose 1-phosphate => dTDP-glucose. dTTP + D-Glucose 1-phosphate <=> Diphosphate + dTDP-glucose (R02328, EC 2.7.7.24). Catalysed by glucose-1-phosphate thymidylyltransferase: rmlA (XDD1_0351).
  D-Mannose => D-Mannose 6-phosphate. Protein N(pi)-phospho-L-histidine + D-Mannose <=> Protein histidine + D-Mannose 6-phosphate (R02630, EC 2.7.1.191). Catalysed by mannose PTS system EIIAB component: manX (XDD1_1731); mannose PTS system EIIC component: manY (XDD1_1730); mannose PTS system EIID component: manZ (XDD1_1729).
  D-Fructose => D-Fructose 6-phosphate. ATP + D-Fructose <=> ADP + D-Fructose 6-phosphate (R00760, EC 2.7.1.4). Catalysed by fructokinase: mak (XDD1_0813).
  D-Glucose => alpha-D-Glucose 6-phosphate. Protein N(pi)-phospho-L-histidine + D-Glucose <=> Protein histidine + alpha-D-Glucose 6-phosphate (R02738, EC 2.7.1.199). Catalysed by sugar PTS system EIIA component: crr.

Modules complete in this genome:
  UDP-Glc biosynthesis, Glc => UDP-Glc (M00549)
  UDP-Gal biosynthesis, Gal => UDP-Gal (M00554)
  UDP-GlcNAc biosynthesis, prokaryotes, Fru-6P => UDP-GlcNAc (M00909)
  UDP-MurNAc biosynthesis, Fru-6P => UDP-MurNAc (M00995)
  UDP-GlcA/GalA biosynthesis, UDP-Glc => UDP-GlcA => UDP-GalA (M00999)
  GDP-Man biosynthesis, Fru-6P => GDP-Man (M01000)
